A KEGG organism pathway
Organism: Pimephales promelas (fathead minnow) (Eukaryotes > Animals > Fishes > Cypriniformes)
The steps and any description are KEGG's general ones. This genome's genes are matched to them by orthology.

Reaction sequence 1
Step 1: L-Leucine <=> 4-Methyl-2-oxopentanoate. L-Leucine + 2-Oxoglutarate <=> 4-Methyl-2-oxopentanoate + L-Glutamate (R01090, EC 2.6.1.42). Catalysed by branched-chain amino acid aminotransferase: bcat1 (120477042), bcat2 (120489797).
Step 2: 4-Methyl-2-oxopentanoate + Enzyme N6-(lipoyl)lysine => [Dihydrolipoyllysine-residue (2-methylpropanoyl)transferase] S-(3-methylbutanoyl)dihydrolipoyllysine. 4-Methyl-2-oxopentanoate + Thiamin diphosphate <=> 3-Methyl-1-hydroxybutyl-ThPP + CO2 (R07601, EC 1.2.4.4). Catalysed by 2-oxoisovalerate dehydrogenase E1 component subunit alpha: bckdha (120487806); 2-oxoisovalerate dehydrogenase E1 component subunit beta: bckdhb (120462684). Then: 3-Methyl-1-hydroxybutyl-ThPP + Enzyme N6-(lipoyl)lysine <=> [Dihydrolipoyllysine-residue (2-methylpropanoyl)transferase] S-(3-methylbutanoyl)dihydrolipoyllysine + Thiamin diphosphate (R07602, EC 1.2.4.4). Catalysed by 2-oxoisovalerate dehydrogenase E1 component subunit alpha: bckdha; 2-oxoisovalerate dehydrogenase E1 component subunit beta: bckdhb.
Step 3: [Dihydrolipoyllysine-residue (2-methylpropanoyl)transferase] S-(3-methylbutanoyl)dihydrolipoyllysine => 3-Methylbutanoyl-CoA + Enzyme N6-(dihydrolipoyl)lysine. 3-Methylbutanoyl-CoA + Enzyme N6-(dihydrolipoyl)lysine <=> CoA + [Dihydrolipoyllysine-residue (2-methylpropanoyl)transferase] S-(3-methylbutanoyl)dihydrolipoyllysine (R04097, EC 2.3.1.168). Catalysed by 2-oxoisovalerate dehydrogenase E2 component (dihydrolipoyl transacylase): dbt (120486723).
Step 4: Enzyme N6-(dihydrolipoyl)lysine => Enzyme N6-(lipoyl)lysine. Enzyme N6-(dihydrolipoyl)lysine + NAD+ <=> Enzyme N6-(lipoyl)lysine + NADH + H+ (R07618, EC 1.8.1.4). Catalysed by dihydrolipoyl dehydrogenase: dld (120460372).
Step 5: From the product of step 3: 3-Methylbutanoyl-CoA => 3-Methylcrotonyl-CoA. 3-Methylbutanoyl-CoA + FAD <=> 3-Methylcrotonyl-CoA + FADH2 (R04095, EC 1.3.8.4, 1.3.8.7). Catalysed by acyl-CoA dehydrogenase: acadm (120482236); isovaleryl-CoA dehydrogenase: ivd (120477146).
Step 6: 3-Methylcrotonyl-CoA => 3-Methylglutaconyl-CoA. ATP + 3-Methylcrotonyl-CoA + HCO3- <=> ADP + Orthophosphate + 3-Methylglutaconyl-CoA (R04138, EC 6.4.1.4). Catalysed by 3-methylcrotonyl-CoA carboxylase alpha subunit: mccc1 (120491884); 3-methylcrotonyl-CoA carboxylase beta subunit: mccc2 (120461695), si:ch211-198n5.11 (120481908).
Step 7: 3-Methylglutaconyl-CoA <=> (S)-3-Hydroxy-3-methylglutaryl-CoA. (S)-3-Hydroxy-3-methylglutaryl-CoA <=> 3-Methylglutaconyl-CoA + H2O (R02085, EC 4.2.1.18). Catalysed by methylglutaconyl-CoA hydratase: auh (120483105).
Step 8: (S)-3-Hydroxy-3-methylglutaryl-CoA => Acetoacetate. (S)-3-Hydroxy-3-methylglutaryl-CoA <=> Acetyl-CoA + Acetoacetate (R01360, EC 4.1.3.4). Catalysed by hydroxymethylglutaryl-CoA lyase: hmgcl (120461155), hmgcll1 (120492190).

Reaction sequence 2
Step 1: Propanoyl-CoA => (S)-Methylmalonyl-CoA. ATP + Propanoyl-CoA + HCO3- <=> ADP + Orthophosphate + (S)-Methylmalonyl-CoA (R01859, EC 6.4.1.3). Catalysed by propionyl-CoA carboxylase alpha subunit: pcca (120479748); propionyl-CoA carboxylase beta subunit: pccb (120482261).
Step 2: (S)-Methylmalonyl-CoA <=> (R)-Methylmalonyl-CoA. (R)-Methylmalonyl-CoA <=> (S)-Methylmalonyl-CoA (R02765, EC 5.1.99.1). Catalysed by methylmalonyl-CoA/ethylmalonyl-CoA epimerase: mcee (120488955).
Step 3: (R)-Methylmalonyl-CoA <=> Succinyl-CoA (R00833, EC 5.4.99.2). Catalysed by methylmalonyl-CoA mutase: mmut (120492092).

Further reactions
3-Methyl-2-oxobutanoic acid + Thiamin diphosphate => 2-Methyl-1-hydroxypropyl-ThPP. 3-Methyl-2-oxobutanoic acid + Thiamin diphosphate <=> 2-Methyl-1-hydroxypropyl-ThPP + CO2 (R07599, EC 1.2.4.4). Catalysed by 2-oxoisovalerate dehydrogenase E1 component subunit alpha: bckdha; 2-oxoisovalerate dehydrogenase E1 component subunit beta: bckdhb.
2-Methyl-1-hydroxypropyl-ThPP + Enzyme N6-(lipoyl)lysine <=> [Dihydrolipoyllysine-residue (2-methylpropanoyl)transferase] S-(2-methylpropanoyl)dihydrolipoyllysine + Thiamin diphosphate (R07600, EC 1.2.4.4). Catalysed by 2-oxoisovalerate dehydrogenase E1 component subunit alpha: bckdha; 2-oxoisovalerate dehydrogenase E1 component subunit beta: bckdhb.
(S)-3-Methyl-2-oxopentanoic acid + Thiamin diphosphate => 2-Methyl-1-hydroxybutyl-ThPP. (S)-3-Methyl-2-oxopentanoic acid + Thiamin diphosphate <=> 2-Methyl-1-hydroxybutyl-ThPP + CO2 (R07603, EC 1.2.4.4). Catalysed by 2-oxoisovalerate dehydrogenase E1 component subunit alpha: bckdha; 2-oxoisovalerate dehydrogenase E1 component subunit beta: bckdhb.
Enzyme N6-(lipoyl)lysine + 2-Methyl-1-hydroxybutyl-ThPP => [Dihydrolipoyllysine-residue (2-methylpropanoyl)transferase] S-(2-methylbutanoyl)dihydrolipoyllysine + Thiamin diphosphate. 2-Methyl-1-hydroxybutyl-ThPP + Enzyme N6-(lipoyl)lysine <=> [Dihydrolipoyllysine-residue (2-methylpropanoyl)transferase] S-(2-methylbutanoyl)dihydrolipoyllysine + Thiamin diphosphate (R07604, EC 1.2.4.4). Catalysed by 2-oxoisovalerate dehydrogenase E1 component subunit alpha: bckdha; 2-oxoisovalerate dehydrogenase E1 component subunit beta: bckdhb.
[Dihydrolipoyllysine-residue (2-methylpropanoyl)transferase] S-(2-methylbutanoyl)dihydrolipoyllysine => (S)-2-Methylbutanoyl-CoA + Enzyme N6-(dihydrolipoyl)lysine. (S)-2-Methylbutanoyl-CoA + Enzyme N6-(dihydrolipoyl)lysine <=> CoA + [Dihydrolipoyllysine-residue (2-methylpropanoyl)transferase] S-(2-methylbutanoyl)dihydrolipoyllysine (R03174, EC 2.3.1.168). Catalysed by 2-oxoisovalerate dehydrogenase E2 component (dihydrolipoyl transacylase): dbt.
(S)-2-Methylbutanoyl-CoA => 2-Methylbut-2-enoyl-CoA. (S)-2-Methylbutanoyl-CoA + Acceptor <=> 2-Methylbut-2-enoyl-CoA + Reduced acceptor (R03172, EC 1.3.8.1, 1.3.8.5, 1.3.8.7). Catalysed by butyryl-CoA dehydrogenase: acads (120482646); acyl-CoA dehydrogenase: acadm; short-chain 2-methylacyl-CoA dehydrogenase: acadsb (120487121), 120487376.
2-Methylbut-2-enoyl-CoA => (2S,3S)-3-Hydroxy-2-methylbutanoyl-CoA. (2S,3S)-3-Hydroxy-2-methylbutanoyl-CoA <=> 2-Methylbut-2-enoyl-CoA + H2O (R04204, EC 4.2.1.17). Catalysed by enoyl-CoA hydratase: echs1 (120480023); enoyl-CoA hydratase / 3-hydroxyacyl-CoA dehydrogenase / 3,2-trans-enoyl-CoA isomerase: ehhadh (120487255); enoyl-CoA hydratase / long-chain 3-hydroxyacyl-CoA dehydrogenase: hadhaa (120460162), hadhab (120476495).
(2S,3S)-3-Hydroxy-2-methylbutanoyl-CoA <=> 2-Methylacetoacetyl-CoA. (2S,3S)-3-Hydroxy-2-methylbutanoyl-CoA + NAD+ <=> 2-Methylacetoacetyl-CoA + NADH + H+ (R04203, EC 1.1.1.178, 1.1.1.35). Catalysed by 3-hydroxyacyl-CoA dehydrogenase: hadh (120491177); enoyl-CoA hydratase / 3-hydroxyacyl-CoA dehydrogenase / 3,2-trans-enoyl-CoA isomerase: ehhadh; 3-hydroxyacyl-CoA dehydrogenase / 3-hydroxy-2-methylbutyryl-CoA dehydrogenase: hsd17b10 (120463755).
2-Methylacetoacetyl-CoA => Propanoyl-CoA + Acetyl-CoA. Propanoyl-CoA + Acetyl-CoA <=> CoA + 2-Methylacetoacetyl-CoA (R00927, EC 2.3.1.16). Catalysed by acetyl-CoA acyltransferase 2: acaa2 (120489722); acetyl-CoA acyltransferase: hadhb (120460164); acetyl-CoA acyltransferase 1: acaa1 (120476031).
Acetyl-CoA <=> Acetoacetyl-CoA. 2 Acetyl-CoA <=> CoA + Acetoacetyl-CoA (R00238, EC 2.3.1.16, 2.3.1.9). Catalysed by acetyl-CoA C-acetyltransferase: acat1 (120483229), acat2 (120494044); acetyl-CoA acyltransferase 2: acaa2; acetyl-CoA acyltransferase: hadhb; acetyl-CoA acyltransferase 1: acaa1.
Acetyl-CoA + Acetoacetyl-CoA => (S)-3-Hydroxy-3-methylglutaryl-CoA. (S)-3-Hydroxy-3-methylglutaryl-CoA + CoA <=> Acetyl-CoA + H2O + Acetoacetyl-CoA (R01978, EC 2.3.3.10). Catalysed by hydroxymethylglutaryl-CoA synthase: hmgcs1 (120482616).
[Dihydrolipoyllysine-residue (2-methylpropanoyl)transferase] S-(2-methylpropanoyl)dihydrolipoyllysine => 2-Methylpropanoyl-CoA + Enzyme N6-(dihydrolipoyl)lysine. 2-Methylpropanoyl-CoA + Enzyme N6-(dihydrolipoyl)lysine <=> CoA + [Dihydrolipoyllysine-residue (2-methylpropanoyl)transferase] S-(2-methylpropanoyl)dihydrolipoyllysine (R02662, EC 2.3.1.168). Catalysed by 2-oxoisovalerate dehydrogenase E2 component (dihydrolipoyl transacylase): dbt.
2-Methylpropanoyl-CoA => 2-Methylprop-2-enoyl-CoA. 2-Methylpropanoyl-CoA + Acceptor <=> 2-Methylprop-2-enoyl-CoA + Reduced acceptor (R02661, EC 1.3.8.1, 1.3.8.5, 1.3.8.7, 1.3.99.-). Catalysed by butyryl-CoA dehydrogenase: acads; acyl-CoA dehydrogenase: acadm; short-chain 2-methylacyl-CoA dehydrogenase: acadsb, 120487376; isobutyryl-CoA dehydrogenase: acad8 (120489331).
2-Methylprop-2-enoyl-CoA => (S)-3-Hydroxyisobutyryl-CoA. 2-Methylprop-2-enoyl-CoA + H2O <=> (S)-3-Hydroxyisobutyryl-CoA (R04224, EC 4.2.1.17). Catalysed by enoyl-CoA hydratase: echs1; enoyl-CoA hydratase / 3-hydroxyacyl-CoA dehydrogenase / 3,2-trans-enoyl-CoA isomerase: ehhadh; enoyl-CoA hydratase / long-chain 3-hydroxyacyl-CoA dehydrogenase: hadhaa, hadhab.
(S)-3-Hydroxyisobutyryl-CoA => (S)-3-Hydroxyisobutyrate. (S)-3-Hydroxyisobutyryl-CoA + H2O <=> CoA + (S)-3-Hydroxyisobutyrate (R05064, EC 3.1.2.4). Catalysed by 3-hydroxyisobutyryl-CoA hydrolase: hibch (120477948).
(S)-3-Hydroxyisobutyrate <=> (S)-Methylmalonate semialdehyde. (S)-3-Hydroxyisobutyrate + NAD+ <=> (S)-Methylmalonate semialdehyde + NADH + H+ (R05066, EC 1.1.1.31). Catalysed by 3-hydroxyisobutyrate dehydrogenase: hibadha (120483719), hibadhb (120495105).
(S)-Methylmalonate semialdehyde => Methylmalonate. (S)-Methylmalonate semialdehyde + NAD+ + H2O <=> Methylmalonate + NADH + H+ (R03869, EC 1.2.1.3). Catalysed by aldehyde dehydrogenase (NAD+): aldh2.2 (120472096), aldh3a1 (120478684), aldh3a2a (120478685), aldh3a2b (120482441), aldh16a1 (120489575); aldehyde dehydrogenase family 9 member A1: aldh9a1b (120471402), 120482966, aldh9a1a.1 (120483018); aldehyde dehydrogenase family 7 member A1: aldh7a1 (120479733).
Methylmalonate => (R)-Methylmalonyl-CoA. Methylmalonate + CoA + ATP <=> (R)-Methylmalonyl-CoA + AMP + Diphosphate (R03383, EC 6.2.1.-). Catalysed by malonyl-CoA/methylmalonyl-CoA synthetase: acsf3 (120492711).
(S)-Methylmalonate semialdehyde => Methylmalonate. Methylmalonate + Hydrogen peroxide <=> (S)-Methylmalonate semialdehyde + Oxygen + H2O (R03871, EC 1.2.3.1). Catalysed by aldehyde oxidase: aox6 (120486809), aox5 (120486811).
3-Methylcrotonyl-CoA <=> 3-Hydroxyisovaleryl-CoA. 3-Hydroxyisovaleryl-CoA <=> 3-Methylcrotonyl-CoA + H2O (R04137, EC 4.2.1.17). Catalysed by enoyl-CoA hydratase: echs1; enoyl-CoA hydratase / 3-hydroxyacyl-CoA dehydrogenase / 3,2-trans-enoyl-CoA isomerase: ehhadh; enoyl-CoA hydratase / long-chain 3-hydroxyacyl-CoA dehydrogenase: hadhaa, hadhab.
Acetoacetate <=> Acetoacetyl-CoA. Succinyl-CoA + Acetoacetate <=> Succinate + Acetoacetyl-CoA (R00410, EC 2.8.3.5). Catalysed by 3-oxoacid CoA-transferase: oxct1a (120485058), 120490750.
Acetoacetate => Acetoacetyl-CoA. ATP + Acetoacetate + CoA <=> AMP + Diphosphate + Acetoacetyl-CoA (R01357, EC 6.2.1.16). Catalysed by acetoacetyl-CoA synthetase: aacs (120469967).
L-Valine <=> 3-Methyl-2-oxobutanoic acid. L-Valine + 2-Oxoglutarate <=> 3-Methyl-2-oxobutanoic acid + L-Glutamate (R01214, EC 2.6.1.42). Catalysed by branched-chain amino acid aminotransferase: bcat1, bcat2.
(R)-3-Amino-2-methylpropanoate <=> 2-Methyl-3-oxopropanoate. (R)-3-Amino-2-methylpropanoate + Pyruvate <=> 2-Methyl-3-oxopropanoate + L-Alanine (R02050, EC 2.6.1.40). Catalysed by alanine-glyoxylate transaminase / (R)-3-amino-2-methylpropionate-pyruvate transaminase: agxt2 (120490753).
2-Methyl-3-oxopropanoate => Propanoyl-CoA. 2-Methyl-3-oxopropanoate + CoA + NAD+ <=> Propanoyl-CoA + CO2 + NADH + H+ (R00922, EC 1.2.1.27). Catalysed by malonate-semialdehyde dehydrogenase (acetylating) / methylmalonate-semialdehyde dehydrogenase: aldh6a1 (120464076).
L-Isoleucine => (S)-3-Methyl-2-oxopentanoic acid. L-Isoleucine + H2O + Oxygen <=> (S)-3-Methyl-2-oxopentanoic acid + Ammonia + Hydrogen peroxide (R02197, EC 1.4.3.2). Catalysed by L-amino-acid oxidase: il4i1 (120478840).
L-Isoleucine <=> (S)-3-Methyl-2-oxopentanoic acid. L-Isoleucine + 2-Oxoglutarate <=> (S)-3-Methyl-2-oxopentanoic acid + L-Glutamate (R02199, EC 2.6.1.42). Catalysed by branched-chain amino acid aminotransferase: bcat1, bcat2.
L-3-Aminoisobutanoate <=> (S)-Methylmalonate semialdehyde. L-3-Aminoisobutanoate + 2-Oxoglutarate <=> (S)-Methylmalonate semialdehyde + L-Glutamate (R04188, EC 2.6.1.22). Catalysed by 4-aminobutyrate aminotransferase / (S)-3-amino-2-methylpropionate transaminase: abat (120494606).

Name of this pathway: Valine, leucine and isoleucine degradation - Pimephales promelas (fathead minnow)
KEGG pathway pprm00280
Class: Metabolism > Amino acid metabolism

Modules complete in this genome
Leucine degradation, leucine => acetoacetate + acetyl-CoA (M00036)
Propanoyl-CoA metabolism, propanoyl-CoA => succinyl-CoA (M00741)
